Peptidyl-diphthamide biosynthesis in Prunella fulvescens

Class: Protein modification. Proteins placed by automatic annotation (unreviewed entries).

Member: 2-(3-amino-3-carboxypropyl)histidine synthase (EC 2.5.1.108). Genes: Dph1 (PRUFUL_R10281, A0A7L3A0J7)
  L-histidyl-[translation elongation factor 2] + S-adenosyl-L-methionine = 2-[(3S)-amino-3-carboxypropyl]-L-histidyl-[translation elongation factor 2] + S-methyl-5'-thioadenosine + H(+) [RHEA:36783]
Member: diphthine methyl ester synthase (EC 2.1.1.314). Genes: Dph5 (PRUFUL_R06296, A0A7L2ZMD7)
  2-[(3S)-amino-3-carboxypropyl]-L-histidyl-[translation elongation factor 2] + 4 S-adenosyl-L-methionine = diphthine methyl ester-[translation elongation factor 2] + 4 S-adenosyl-L-homocysteine + 3 H(+) [RHEA:42652]
Other members. Genes: Dph2 (PRUFUL_R11384, A0A7L3A3P7)
